Organism: Arthrobacter oryzae. Proteins placed by automatic annotation (unreviewed entries).

Sub-pathway: IMP from hypoxanthine
Step 1 of 1: hypoxanthine phosphoribosyltransferase (EC 2.4.2.8). Genes: hpt (D7003_00630, A0A3N0CKY9)
  IMP + diphosphate = hypoxanthine + 5-phospho-alpha-D-ribose 1-diphosphate [RHEA:17973]
  GMP + diphosphate = guanine + 5-phospho-alpha-D-ribose 1-diphosphate [RHEA:25424]

Pathway: IMP biosynthesis via salvage pathway (purine metabolism) in Arthrobacter oryzae.
